# TNFSF4
Organism: Macaca mulatta

Receptors in cell-cell communication lists:
TNFRSF4: listed by ConnectomeDB2025; inferred from the human pair; PMID 12134113